MapMan bin: Protein modification > targeting peptide maturation > mitochondrion > IMP inner mitochondrial membrane signal peptidase heterodimer > component IMP1
Species: Chara braunii
Database: MapMan bin assignment (PLAZA 5.0)
Identifier: 18.11.2.1.1
Parent bin: Protein modification > targeting peptide maturation > mitochondrion > IMP inner mitochondrial membrane signal peptidase heterodimer

Genes assigned to this bin (1):
- CBR_g49761
